Autophagy

Organism: Dictyostelium discoideum
Source: Reactome R-DDI-9612973; GO: autophagy (GO:0006914)

Inferred computationally, by protein orthology, from the curated human pathway; names of forms and residue numbers follow that pathway's proteins.

PMID: 23725295, 24296784

Child pathways:
- Macroautophagy

Genes (sub-pathways included) (82): DDB_G0269162, DDB_G0269272, DDB_G0269448, DDB_G0271610, DDB_G0274833, DDB_G0278311, DDB_G0281845, DDB_G0283567, DDB_G0283753, DDB_G0284133, DDB_G0284481, DDB_G0288175, DDB_G0288287, DDB_G0288731, DDB_G0289807, DDB_G0290005, DDB_G0290491, DDB_G0291948, DDB_G0292160, DDB_G0293258, abcC1, abcC10, abcC12, abcC13, abcC14, abcC15, abcC2, abcC3, abcC5, abcC6, abcC7, abcC9, atg1, atg12, atg18, atg3, atg4-1, atg5, atg6B, atg7, atg8, atg9, atr1, cenA, cenB, chmp2a2, chmp3, chmp4, chmp6, dhcA, dicA, dlcB, dync1li1, hdaC, hdaD, lst8, mapbpip, mrkB, pats1, pex5, pikE, prkab, prkag, ragA, ragC, raptor, rheb, snfA, tipD, tor, ube2n, ube2v, ubqB, ubqD, ubqF, ubqG, ubqH, ubqI, ubqJ, ubqO, vps15, wdr45l